Pathway: Renin secretion - Hyaena hyaena (striped hyena)
KEGG pathway hhv04924
Organism: Hyaena hyaena (striped hyena) (Eukaryotes > Animals > Mammals > Carnivora)
Genes are placed on KEGG's reference pathway by orthology. The organism may not use every step.
Class: Organismal Systems > Endocrine system

Interactions and regulation (reference wiring, genes placed by orthology)
L-Adrenaline activates ADRB1/ADRB2/ADRB3.
ADRB1/ADRB2/ADRB3 activates GNAS/120234860 [GNAS].
GNAS/120234860 [GNAS] activates ADCY5/ADCY6.
ADCY5/ADCY6 activates 3',5'-Cyclic AMP.
3',5'-Cyclic AMP activates PRKACB/PRKACA.
PRKACB/PRKACA activates CREB1.
CREB1 induces expression of REN.
L-Noradrenaline activates ADRB1/ADRB2/ADRB3.
Prostaglandin E2 activates PTGER2/PTGER4.
PTGER2/PTGER4 activates GNAS/120234860 [GNAS].
Adenosine activates ADORA1.
ADORA1 activates GNAI2/GNAI3/GNAI1.
GNAI2/GNAI3/GNAI1 inhibits ADCY5/ADCY6.
ADCYAP1 activates ADCYAP1R1.
ADCYAP1R1 activates GNAS/120234860 [GNAS].
AQP1 indirectly activates PTGER2/PTGER4.
Calcium cation inhibits ADCY5/ADCY6.
EDN1/EDN2/EDN3 activates EDNRA.
EDNRA activates 120238451 [GNAQ].
EDNRA inhibits KCNJ2.
120238451 [GNAQ] activates PLCB1 group (PLCB1, PLCB4, PLCB2, PLCB3).
PLCB1 group activates D-myo-Inositol 1,4,5-trisphosphate.
D-myo-Inositol 1,4,5-trisphosphate activates ITPR1/ITPR2/ITPR3.
AGTR1 activates Angiotensin II.
AGTR1 activates 120238451 [GNAQ].
Calcium cation activates PDE1B/PDE1A/PDE1C and CALML4 group (CALML4, CALM1, CALM2, CALM3, CALML6, 120237182 [CALM], 120237195 [CALM]).
CALML4 group activates PPP3CA group (PPP3CA, PPP3CB, PPP3CC, PPP3R2, PPP3R1).
Nitric oxide activates GUCY1A1 group (GUCY1A1, GUCY1A2, GUCY1B1, 120234311 [GUCY1B]).
GUCY1A1 group activates 3',5'-Cyclic GMP.
3',5'-Cyclic GMP inhibits PDE3A/PDE3B.
NPPA activates NPR1.
NPR1 activates 3',5'-Cyclic GMP.

Genes
120234177: angiotensin-converting enzyme isoform X1 [K01283; EC 3.4.15.1]
120234183: angiotensin-converting enzyme-like protein Ace3 [K01283; EC 3.4.15.1]
CTSB (120222043): cathepsin B isoform X1 [K01363; EC 3.4.22.1]
REN (120228933): renin [K01380; EC 3.4.23.15]
CALML4 (120221982): LOW QUALITY PROTEIN: calmodulin-like protein 4 [K02183]
CALM1 (120232098): calmodulin-1 [K02183]
120237182: calmodulin-like [K02183]
120237195: calmodulin-like protein 3 [K02183]
CALM2 (120241014): calmodulin-2 [K02183]
CALM3 (120241987): calmodulin-3 isoform X1 [K02183]
CALML6 (120242524): calmodulin-like protein 6 [K02183]
ADRB1 (120235331): beta-1 adrenergic receptor [K04141]
ADRB2 (120236558): beta-2 adrenergic receptor [K04142]
ADRB3 (120238683): beta-3 adrenergic receptor [K04143]
AGTR1 (120237605): type-1 angiotensin II receptor [K04166]
EDNRA (120246306): endothelin-1 receptor [K04197]
PTGER2 (120226875): prostaglandin E2 receptor EP2 subtype [K04259]
PTGER4 (120239786): prostaglandin E2 receptor EP4 subtype [K04261]
ADORA1 (120228840): adenosine receptor A1 [K04265]
PRKACB (120241649): cAMP-dependent protein kinase catalytic subunit beta isoform X1 [K04345; EC 2.7.11.11]
PRKACA (120245321): cAMP-dependent protein kinase catalytic subunit alpha isoform X1 [K04345; EC 2.7.11.11]
PPP3CA (120225617): serine/threonine-protein phosphatase 2B catalytic subunit alpha isoform [K04348; EC 3.1.3.16]
PPP3CB (120233735): serine/threonine-protein phosphatase 2B catalytic subunit beta isoform isoform X1 [K04348; EC 3.1.3.16]
PPP3CC (120239494): serine/threonine-protein phosphatase 2B catalytic subunit gamma isoform isoform X1 [K04348; EC 3.1.3.16]
ADCYAP1R1 (120230282): pituitary adenylate cyclase-activating polypeptide type I receptor isoform X1 [K04587]
GNAI2 (120229291): guanine nucleotide-binding protein G(i) subunit alpha-2 [K04630]
GNAI3 (120244506): guanine nucleotide-binding protein G(i) subunit alpha [K04630]
GNAI1 (120245414): guanine nucleotide-binding protein G(i) subunit alpha-1 [K04630]
GNAS (120234858): guanine nucleotide-binding protein G(s) subunit alpha isoforms XLas isoform X1 [K04632]
120234860: neuroendocrine secretory protein 55 [K04632]
120238451: guanine nucleotide-binding protein G(q) subunit alpha [K04634]
CACNA1C (120243774): voltage-dependent L-type calcium channel subunit alpha-1C [K04850]
CACNA1D (120239388): voltage-dependent L-type calcium channel subunit alpha-1D isoform X1 [K04851]
CACNA1F (120221013): voltage-dependent L-type calcium channel subunit alpha-1F [K04853]
CACNA1S (120228884): voltage-dependent L-type calcium channel subunit alpha-1S [K04857]
ITPR1 (120237135): inositol 1,4,5-trisphosphate receptor type 1 isoform X1 [K04958]
ITPR2 (120237482): inositol 1,4,5-trisphosphate receptor type 2 isoform X1 [K04959]
ITPR3 (120238181): inositol 1,4,5-trisphosphate receptor type 3 isoform X1 [K04960]
KCNJ2 (120230226): potassium inwardly-rectifying channel subfamily J member 2 [K04996]
CLCA1 (120247722): calcium-activated chloride channel regulator 1 [K05027]
CLCA2 (120247721): calcium-activated chloride channel regulator 2 [K05028]
CLCA4 (120247716): calcium-activated chloride channel regulator 3/4 [K05030]
120247724: calcium-activated chloride channel regulator 3/4 [K05030]
EDN3 (120234854): endothelin-3 [K05227]
ADCYAP1 (120221031): pituitary adenylate cyclase-activating polypeptide [K05262]
PLCB1 (120226357): 1-phosphatidylinositol 4,5-bisphosphate phosphodiesterase beta-1 [K05858; EC 3.1.4.11]
PLCB4 (120226638): 1-phosphatidylinositol 4,5-bisphosphate phosphodiesterase beta-4 isoform X1 [K05858; EC 3.1.4.11]
PLCB2 (120232253): 1-phosphatidylinositol 4,5-bisphosphate phosphodiesterase beta-2 [K05858; EC 3.1.4.11]
PLCB3 (120240178): 1-phosphatidylinositol 4,5-bisphosphate phosphodiesterase beta-3 [K05858; EC 3.1.4.11]
CREB1 (120220409): cyclic AMP-responsive element-binding protein 1 isoform X1 [K05870]
PPP3R2 (120220964): calcineurin subunit B type 2 [K06268]
PPP3R1 (120236651): calcineurin subunit B type 1 [K06268]
ADCY5 (120237362): adenylate cyclase type 5 isoform X1 [K08045; EC 4.6.1.1]
ADCY6 (120223032): adenylate cyclase type 6 isoform X1 [K08046; EC 4.6.1.1]
AGT (120237807): angiotensinogen [K09821]
AQP1 (120230289): aquaporin-1 [K09864]
GUCY1A1 (120221373): guanylate cyclase soluble subunit alpha [K12318; EC 4.6.1.2]
GUCY1A2 (120244223): guanylate cyclase soluble subunit alpha [K12318; EC 4.6.1.2]
GUCY1B1 (120221378): guanylate cyclase soluble subunit beta [K12319; EC 4.6.1.2]
120234311: guanylate cyclase soluble subunit beta [K12319; EC 4.6.1.2]
NPR1 (120221529): atrial natriuretic peptide receptor 1 [K12323; EC 4.6.1.2]
NPPA (120233651): natriuretic peptides A [K12334]
PDE3B (120244989): cGMP-inhibited 3',5'-cyclic phosphodiesterase B [K13296; EC 3.1.4.17]
PDE1B (120220032): calcium/calmodulin-dependent 3',5'-cyclic nucleotide phosphodiesterase 1B isoform X1 [K13755; EC 3.1.4.17]
PDE1A (120236707): calcium/calmodulin-dependent 3',5'-cyclic nucleotide phosphodiesterase 1A isoform X1 [K13755; EC 3.1.4.17]
PDE1C (120244567): calcium/calmodulin-dependent 3',5'-cyclic nucleotide phosphodiesterase 1C isoform X1 [K13755; EC 3.1.4.17]
ORAI1 (120242940): calcium release-activated calcium channel protein 1 [K16056]
EDN1 (120231648): endothelin-1 [K16366]
EDN2 (120236033): endothelin-2 [K16367]
PDE3A (120243014): cGMP-inhibited 3',5'-cyclic phosphodiesterase A [K19021; EC 3.1.4.17]
PRKG2 (120222860): cGMP-dependent protein kinase 2 [K19477; EC 2.7.11.12]
